Pathway: Ubiquinone and other terpenoid-quinone biosynthesis - Pseudogemmobacter blasticus
KEGG pathway rbl00130
Organism: Pseudogemmobacter blasticus (Prokaryotes > Bacteria > Alphaproteobacteria > Pseudogemmobacter)
Derived from the reference map by orthology, which does not show that the pathway is active here.
Class: Metabolism > Metabolism of cofactors and vitamins

## Ubiquinone biosynthesis, O2-independent, prokaryotes, chorismate (+ polyprenyl-PP) => ubiquinol (module M00989, partly present)
1) Chorismate <=> 4-Hydroxybenzoate. Reaction R01302. No gene is listed for this step.
2) 4-Hydroxybenzoate + all-trans-Polyprenyl diphosphate => 4-Hydroxy-3-polyprenylbenzoate. all-trans-Polyprenyl diphosphate + 4-Hydroxybenzoate <=> 4-Hydroxy-3-polyprenylbenzoate + Diphosphate (R05000, EC 2.5.1.39). Catalysed by 4-hydroxybenzoate polyprenyltransferase: B6K69_14045.
3) 4-Hydroxy-3-polyprenylbenzoate => 2-Polyprenylphenol. 2-Polyprenylphenol + CO2 <=> 4-Hydroxy-3-polyprenylbenzoate (R04985, EC 4.1.1.98). Catalysed by 4-hydroxy-3-polyprenylbenzoate decarboxylase: B6K69_04805; flavin prenyltransferase: B6K69_04810.
4) 2-Polyprenylphenol => 2-Polyprenyl-6-hydroxyphenol. 2-Polyprenylphenol + Prephenate + Acceptor <=> 2-Polyprenyl-6-hydroxyphenol + Phenylpyruvate + CO2 + Reduced acceptor (R13439, EC 1.97.1.15). Catalysed by 2-(all-trans-polyprenyl)phenol 6-hydroxylase (prephenate) UbiU: B6K69_04795; 2-(all-trans-polyprenyl)phenol 6-hydroxylase (prephenate) UbiV: B6K69_04790.
5) 2-Polyprenyl-6-hydroxyphenol => 2-Polyprenyl-6-methoxyphenol. 2-Polyprenyl-6-hydroxyphenol + S-Adenosyl-L-methionine <=> 2-Polyprenyl-6-methoxyphenol + S-Adenosyl-L-homocysteine (R08769, EC 2.1.1.222). Catalysed by 2-polyprenyl-6-hydroxyphenyl methylase / 3-demethylubiquinone-9 3-methyltransferase: B6K69_09570.
6) 2-Polyprenyl-6-methoxyphenol => 2-Methoxy-6-all-trans-polyprenyl-1,4-benzoquinol. 2-Polyprenyl-6-methoxyphenol + Prephenate + Acceptor <=> 2-Methoxy-6-all-trans-polyprenyl-1,4-benzoquinol + Phenylpyruvate + CO2 + Reduced acceptor (R13440, EC 1.97.1.15). Catalysed by 2-(all-trans-polyprenyl)phenol 6-hydroxylase (prephenate) UbiU: B6K69_04795; 2-(all-trans-polyprenyl)phenol 6-hydroxylase (prephenate) UbiV: B6K69_04790.
7) 2-Methoxy-6-all-trans-polyprenyl-1,4-benzoquinol => 5-Methoxy-2-methyl-3-(all-trans-polyprenyl)benzene-1,4-diol. S-Adenosyl-L-methionine + 2-Methoxy-6-all-trans-polyprenyl-1,4-benzoquinol <=> S-Adenosyl-L-homocysteine + 5-Methoxy-2-methyl-3-(all-trans-polyprenyl)benzene-1,4-diol (R09737, EC 2.1.1.201). Catalysed by demethylmenaquinone methyltransferase / 2-methoxy-6-polyprenyl-1,4-benzoquinol methylase: B6K69_09985.
8) 5-Methoxy-2-methyl-3-(all-trans-polyprenyl)benzene-1,4-diol => 3-Demethylubiquinol. 5-Methoxy-2-methyl-3-(all-trans-polyprenyl)benzene-1,4-diol + Prephenate + Acceptor <=> 3-Demethylubiquinol + Phenylpyruvate + CO2 + Reduced acceptor (R13441, EC 1.97.1.15). Catalysed by 2-(all-trans-polyprenyl)phenol 6-hydroxylase (prephenate) UbiU: B6K69_04795; 2-(all-trans-polyprenyl)phenol 6-hydroxylase (prephenate) UbiV: B6K69_04790.
9) 3-Demethylubiquinol => Ubiquinol. S-Adenosyl-L-methionine + 3-Demethylubiquinol <=> S-Adenosyl-L-homocysteine + Ubiquinol (R12657, EC 2.1.1.64). Catalysed by 2-polyprenyl-6-hydroxyphenyl methylase / 3-demethylubiquinone-9 3-methyltransferase: B6K69_09570.

## Further reactions
(1R,6R)-6-Hydroxy-2-succinylcyclohexa-2,4-diene-1-carboxylate => 2-Succinylbenzoate. 2-Succinylbenzoate + H2O <=> (1R,6R)-6-Hydroxy-2-succinylcyclohexa-2,4-diene-1-carboxylate (R04031, EC 4.2.1.113). Catalysed by o-succinylbenzoate synthase: B6K69_12350.
Demethylmenaquinol => Menaquinol. Demethylmenaquinol + S-Adenosyl-L-methionine <=> Menaquinol + S-Adenosyl-L-homocysteine (R09736, EC 2.1.1.163). Catalysed by demethylmenaquinone methyltransferase / 2-methoxy-6-polyprenyl-1,4-benzoquinol methylase: B6K69_09985.
2-Polyprenyl-6-methoxyphenol => 2-Methoxy-6-all-trans-polyprenyl-1,4-benzoquinol. 2-Polyprenyl-6-methoxyphenol + Oxygen <=> 2-Methoxy-6-all-trans-polyprenyl-1,4-benzoquinol + H2O (R12658, EC 1.14.13.-). Catalysed by 2-octaprenyl-6-methoxyphenol hydroxylase: B6K69_11435, B6K69_16795.
Phylloquinone => Phylloquinol. Phylloquinone + NADH + H+ <=> Phylloquinol + NAD+ (R03816, EC 1.6.5.2). Catalysed by NAD(P)H dehydrogenase (quinone): B6K69_06390; NAD(P)H dehydrogenase (quinone): B6K69_14980.
Menaquinone => Menaquinol. Menaquinone + H+ + NADH <=> Menaquinol + NAD+ (R02964, EC 1.6.5.2). Catalysed by NAD(P)H dehydrogenase (quinone): B6K69_06390; NAD(P)H dehydrogenase (quinone): B6K69_14980.
4-Hydroxybenzoyl-CoA => 4-Hydroxybenzoate. 4-Hydroxybenzoyl-CoA + H2O <=> 4-Hydroxybenzoate + CoA (R01301, EC 3.1.2.23). Catalysed by 4-hydroxybenzoyl-CoA thioesterase: B6K69_12470.
2-Polyprenyl-6-methoxyphenol + Oxygen <=> 2-Polyprenyl-6-methoxy-1,4-benzoquinone + H2O (R08773, EC 1.14.13.-). Catalysed by 2-octaprenyl-6-methoxyphenol hydroxylase: B6K69_11435, B6K69_16795.
2-Polyprenyl-6-methoxy-1,4-benzoquinone + S-Adenosyl-L-methionine <=> 2-Polyprenyl-3-methyl-6-methoxy-1,4-benzoquinone + S-Adenosyl-L-homocysteine (R08774). Catalysed by demethylmenaquinone methyltransferase / 2-methoxy-6-polyprenyl-1,4-benzoquinol methylase: B6K69_09985.

## Other genes on the map
B6K69_04800: hypothetical protein [K24843]
